# Vesicle trafficking > post-Golgi trafficking > vesicle tethering > RAB-GTPase activities > A-class RAB GTPase

Organism: Sequoiadendron giganteum
Source: MapMan bin assignment (PLAZA 5.0)

Genes assigned to this bin (11):
SEGI_02102 SEGI_03885 SEGI_04979 SEGI_06419 SEGI_06492 SEGI_07784 SEGI_19394 SEGI_27576 SEGI_36672 SEGI_40867 SEGI_41052

Identifier: 22.3.4.1.1
Parent bin: Vesicle trafficking > post-Golgi trafficking > vesicle tethering > RAB-GTPase activities
